Protoporphyrin-IX biosynthesis in Saitoella complicata NRRL Y-17804

Class: Porphyrin-containing compound metabolism. Proteins placed by automatic annotation (unreviewed entries).

Sub-pathway: 5-aminolevulinate from glycine
Step 1 of 1: 5-aminolevulinate synthase (EC 2.3.1.37). Genes: G7K_4199-t1 (A0A0E9NJP1)
  succinyl-CoA + glycine + H(+) = 5-aminolevulinate + CO2 + CoA [RHEA:12921]

Sub-pathway: coproporphyrinogen-III from 5-aminolevulinate
Step 1 of 4: porphobilinogen synthase (EC 4.2.1.24). Genes: G7K_2725-t1 (A0A0E9NFB3), G7K_5107-t1 (A0A0E9NMD1)
  2 5-aminolevulinate = porphobilinogen + 2 H2O + H(+) [RHEA:24064]
Step 2 of 4: hydroxymethylbilane synthase (EC 2.5.1.61). Genes: G7K_4124-t1 (A0A0E9NJH0)
  4 porphobilinogen + H2O = hydroxymethylbilane + 4 NH4(+) [RHEA:13185]
Step 3 of 4: uroporphyrinogen-III synthase (EC 4.2.1.75). Genes: G7K_2305-t1 (A0A0E9NEK0)
  hydroxymethylbilane = uroporphyrinogen III + H2O [RHEA:18965]
Step 4 of 4: uroporphyrinogen decarboxylase (EC 4.1.1.37). Genes: G7K_0695-t1 (A0A0E9N9H0), G7K_4022-t1 (A0A0E9NKG9)
  uroporphyrinogen III + 4 H(+) = coproporphyrinogen III + 4 CO2 [RHEA:19865]
  uroporphyrinogen I + 4 H(+) = coproporphyrinogen I + 4 CO2 [RHEA:31239]

Sub-pathway: protoporphyrin-IX from protoporphyrinogen-IX
Step 1 of 1: protoporphyrinogen oxidase (EC 1.3.3.4). Genes: G7K_3822-t1 (A0A0E9NJ11)
  protoporphyrinogen IX + 3 O2 = protoporphyrin IX + 3 H2O2 [RHEA:25576]

Not placed at a step:
Other members. Genes: G7K_0255-t1 (A0A0E9N9C7)
